# TSPAN11
Organism: Homo sapiens
Evidence: text mining, prediction, high-throughput screens or automatic expansion of pathway diagrams; not curated as such by hand
Identifier: A1L157
Protein name: Tetraspanin-11

Text-mined or predicted regulation:
- Transcription factors without a cited paper, each regulates transcription of TSPAN11: CTCF, E2F1, EGR1, FOS, FOXA1, FOXP1, GATA2, GATA3, HNF4A, SOX2, STAT1, TFAP2C, TP53 [PAZAR, DoRothEA confidence D]

Intercellular roles and location: cell surface, extracellular, intracellular, transmembrane